Pathway: Pentose phosphate pathway - Caulobacter inopinatus
KEGG pathway ciw00030
Organism: Caulobacter inopinatus (Prokaryotes > Bacteria > Alphaproteobacteria > Caulobacter)
Derived from the reference map by orthology, which does not show that the pathway is active here.
Only part of this genome's gene assignments is listed here.
Class: Metabolism > Carbohydrate metabolism

## Reactions
  Sedoheptulose 7-phosphate + D-Glyceraldehyde 3-phosphate <=> D-Erythrose 4-phosphate + D-Fructose 6-phosphate (R08575, EC 2.2.1.2). Catalysed by transaldolase: fsa (ABOZ73_11620).
  D-Fructose 1,6-bisphosphate => D-Fructose 6-phosphate. D-Fructose 1,6-bisphosphate + H2O <=> D-Fructose 6-phosphate + Orthophosphate (R00762, EC 3.1.3.11). Catalysed by fructose-1,6-bisphosphatase II / sedoheptulose-1,7-bisphosphatase: glpX (ABOZ73_18595).
  D-Gluconic acid => 6-Phospho-D-gluconate. ATP + D-Gluconic acid <=> ADP + 6-Phospho-D-gluconate (R01737, EC 2.7.1.12). Catalysed by gluconokinase: ABOZ73_15390.
